# alpha-Linolenic acid metabolism - Tyto alba (Barn owl)
KEGG pathway tala00592
Organism: Tyto alba (Barn owl) (Eukaryotes > Animals > Birds > Strigiformes)
Derived from the reference map by orthology, which does not show that the pathway is active here.
Class: Metabolism > Lipid metabolism

## Reactions
  OPC8-CoA => trans-2-Enoyl-OPC8-CoA. OPC8-CoA + FAD <=> trans-2-Enoyl-OPC8-CoA + FADH2 (R07888, EC 1.3.3.6). Catalysed by acyl-CoA oxidase: ACOX1 (104361995), ACOX3 (104367496).
  3-Oxo-OPC8-CoA => OPC6-CoA. OPC6-CoA + Acetyl-CoA <=> CoA + 3-Oxo-OPC8-CoA (R07891, EC 2.3.1.16). Catalysed by acetyl-CoA acyltransferase 1: ACAA1 (104359084).
  OPC6-CoA => trans-2-Enoyl-OPC6-CoA. OPC6-CoA + FAD <=> trans-2-Enoyl-OPC6-CoA + FADH2 (R07892, EC 1.3.3.6). Catalysed by acyl-CoA oxidase: ACOX1, ACOX3.
  3-Oxo-OPC6-CoA => OPC4-CoA. OPC4-CoA + Acetyl-CoA <=> CoA + 3-Oxo-OPC6-CoA (R07895, EC 2.3.1.16). Catalysed by acetyl-CoA acyltransferase 1: ACAA1.
  OPC4-CoA => trans-2-Enoyl-OPC4-CoA. OPC4-CoA + FAD <=> trans-2-Enoyl-OPC4-CoA + FADH2 (R07896, EC 1.3.3.6). Catalysed by acyl-CoA oxidase: ACOX1, ACOX3.
  3-Oxo-OPC4-CoA => (+)-7-Isojasmonic acid CoA. (+)-7-Isojasmonic acid CoA + Acetyl-CoA <=> CoA + 3-Oxo-OPC4-CoA (R07899, EC 2.3.1.16). Catalysed by acetyl-CoA acyltransferase 1: ACAA1.
  (9Z,12Z,15Z)-Octadecatrienoic acid => Stearidonic acid. (9Z,12Z,15Z)-Octadecatrienoic acid + Reduced acceptor + Oxygen <=> Stearidonic acid + Acceptor + 2 H2O (R07861, EC 1.14.19.-). Catalysed by acyl-CoA 6-desaturase (Delta-6 desaturase): FADS2 (104369427).
  Phosphatidylcholine => (9Z,12Z,15Z)-Octadecatrienoic acid. Phosphatidylcholine + H2O <=> 1-Acyl-sn-glycero-3-phosphocholine + (9Z,12Z,15Z)-Octadecatrienoic acid (R07859, EC 3.1.1.4). Catalysed by secretory phospholipase A2: PLA2G12A (104355581), PLA2G10 (104356155), PLA2G1B (104357087), PLA2G12B (104357194), 104360589, 104367625, 104368974, 116960074, PROCA1 (116964346), PLA2G3 (116964820); phospholipase B1, membrane-associated: PLB1 (104363295); cytosolic phospholipase A2: 104359793, 104361972, 104364089, PLA2G4A (104366367), PLA2G4C (104366822), 104367971, PLA2G4F (104367972), 104367973, 104367975; calcium-independent phospholipase A2: PLA2G6 (104366172).
